One subsystem of EMBL GEMs Traorella massiliensis Marseille P3110, a genome-scale metabolic model of Traorella massiliensis Marseille P3110: 13 reactions and 6 genes.
The model file names no subsystems; reactions are grouped by the subsystem or pathway that their identifiers have in BiGG, VMH, KEGG or MetaCyc, so a group may be only a fragment of its pathway.

1. Acetylornithine transaminase, EC 2.6.1.11
   N2-Acetyl-L-ornithine + 2-Oxoglutarate <=> N-Acetyl-L-glutamate 5-semialdehyde + L-Glutamate  (cytosol)

2. N-acetylornithine deacetylase
   N-Acetyl-L-glutamate 5-semialdehyde + H2O => Acetate + L-Glutamate 5-semialdehyde  (cytosol)

3. L-glutamate 5-semialdehyde dehydratase (spontaneous)
   L-Glutamate 5-semialdehyde => 1-Pyrroline-5-carboxylate + H+ + H2O  (cytosol)
   Genes: none (spontaneous)

4. Pyrroline-5-carboxylate reductase, EC 1.5.1.2
   1-Pyrroline-5-carboxylate + 2 H+ + NADPH => NADP+ + L-Proline  (cytosol)
   Genes: WP_071442054.1

5. Proline dehydrogenase, EC 1.5.99.8
   FAD + L-Proline => 1-Pyrroline-5-carboxylate + FADH2 + H+  (cytosol)

6. Pyrroline-5-carboxylate reductase(nadh), EC 1.5.99.8
   1-Pyrroline-5-carboxylate + 2 H+ + NADH => NAD+ + L-Proline  (cytosol)
   Genes: WP_071442054.1

7. N-acetylglutamate synthase, EC 2.3.1.1
   Acetyl-CoA + L-Glutamate => N-Acetyl-L-glutamate + CoA + H+  (cytosol)
   Genes: WP_071441178.1

8. Agmatinase, EC 3.5.3.11
   Agmatine + H2O => Putrescine + Urea  (cytosol)
   Genes: WP_071441823.1

9. Putrescine Transaminase, EC 2.6.1.82
   2-Oxoglutarate + Putrescine => 4-Aminobutanal + L-Glutamate  (cytosol)

10. Aminobutyraldehyde dehydrogenase, EC 1.2.1.3
   4-Aminobutanal + H2O + NAD+ => 4-Aminobutanoate + 2 H+ + NADH  (cytosol)
   Genes: WP_071441890.1

11. Carbamoyl-phosphate synthase (glutamine-hydrolysing), EC 6.3.5.5
   2 ATP + L-Glutamine + H2O + Bicarbonate => 2 ADP + Carbamoyl phosphate + L-Glutamate + 2 H+ + Phosphate  (cytosol)
   Genes: WP_071440684.1

12. Ornithine carbamoyltransferase, EC 2.1.3.3
   Carbamoyl phosphate + Ornithine <=> L-Citrulline + H+ + Phosphate  (cytosol)
   Genes: WP_071441870.1

13. Ornithine transaminase, EC 2.6.1.13
   2-Oxoglutarate + Ornithine => L-Glutamate + L-Glutamate 5-semialdehyde  (cytosol)

Genes: WP_071441890.1, WP_071441178.1, WP_071441823.1, WP_071440684.1, WP_071441870.1, WP_071442054.1

Subsystem: Arginine and proline metabolism